A KEGG organism pathway
Organism: Mycoplasmopsis meleagridis (Prokaryotes > Bacteria > Mycoplasmatota > Mycoplasmopsis)
Genes are placed on KEGG's reference pathway by orthology. The organism may not use every step.
Only part of this genome's gene assignments is listed here.

Reactions:
5-Amino-6-(5'-phospho-D-ribitylamino)uracil => 5-Amino-6-(1-D-ribitylamino)uracil. 5-Amino-6-(5'-phospho-D-ribitylamino)uracil + H2O <=> 5-Amino-6-(1-D-ribitylamino)uracil + Orthophosphate (R07280, EC 3.1.3.104). Catalysed by 5-amino-6-(5-phospho-D-ribitylamino)uracil phosphatase: cof (NCTC10153_00507).
Riboflavin => FMN. ATP + Riboflavin <=> ADP + FMN (R00549, EC 2.7.1.26). Catalysed by riboflavin kinase / FMN adenylyltransferase: ribF (NCTC10153_00102).
FMN => FAD. ATP + FMN <=> Diphosphate + FAD (R00161, EC 2.7.7.2). Catalysed by riboflavin kinase / FMN adenylyltransferase: ribF.

The pathway described above: Riboflavin metabolism - Mycoplasmopsis meleagridis
KEGG pathway mmel00740
Class: Metabolism > Metabolism of cofactors and vitamins
